Isopentenyl diphosphate biosynthesis via DXP pathway in Corynebacterium renale

Class: Isoprenoid biosynthesis. Proteins placed by automatic annotation (unreviewed entries).

Sub-pathway: isopentenyl diphosphate from 1-deoxy-D-xylulose 5-phosphate
Step 1 of 6: 1-deoxy-D-xylulose-5-phosphate reductoisomerase (EC 1.1.1.267). Genes: dxr (ATK06_1616, A0A2A9DQQ5)
  2-C-methyl-D-erythritol 4-phosphate + NADP(+) = 1-deoxy-D-xylulose 5-phosphate + NADPH + H(+) [RHEA:13717]
Step 2 of 6: 2-C-methyl-D-erythritol 4-phosphate cytidylyltransferase (EC 2.7.7.60). Genes: ispD (ATK06_1092, A0A2A9DQ16)
  2-C-methyl-D-erythritol 4-phosphate + CTP + H(+) = 4-CDP-2-C-methyl-D-erythritol + diphosphate [RHEA:13429]
Step 3 of 6: 4-(cytidine 5'-diphospho)-2-C-methyl-D-erythritol kinase (EC 2.7.1.148). Genes: ispE (ATK06_0004, A0A2A9DK31)
  4-CDP-2-C-methyl-D-erythritol + ATP = 4-CDP-2-C-methyl-D-erythritol 2-phosphate + ADP + H(+) [RHEA:18437]
Step 4 of 6: 2-C-methyl-D-erythritol 2,4-cyclodiphosphate synthase (EC 4.6.1.12). Genes: ispF (ATK06_1093, A0A2A9DNP7)
  4-CDP-2-C-methyl-D-erythritol 2-phosphate = 2-C-methyl-D-erythritol 2,4-cyclic diphosphate + CMP [RHEA:23864]
Step 5 of 6: (E)-4-hydroxy-3-methylbut-2-enyl-diphosphate synthase (flavodoxin) (EC 1.17.7.3). Genes: ispG (ATK06_1618, A0A2A9DP30)
  (2E)-4-hydroxy-3-methylbut-2-enyl diphosphate + oxidized [flavodoxin] + H2O + 2 H(+) = 2-C-methyl-D-erythritol 2,4-cyclic diphosphate + reduced [flavodoxin] [RHEA:43604]
Step 6 of 6: 4-hydroxy-3-methylbut-2-enyl diphosphate reductase (EC 1.17.7.4). Genes: ispH (ATK06_2143, A0A2A9DRJ8)
  dimethylallyl diphosphate + 2 oxidized [2Fe-2S]-[ferredoxin] + H2O = (2E)-4-hydroxy-3-methylbut-2-enyl diphosphate + 2 reduced [2Fe-2S]-[ferredoxin] + 2 H(+) [RHEA:24825]
  isopentenyl diphosphate + 2 oxidized [2Fe-2S]-[ferredoxin] + H2O = (2E)-4-hydroxy-3-methylbut-2-enyl diphosphate + 2 reduced [2Fe-2S]-[ferredoxin] + 2 H(+) [RHEA:24488]
